Thiamine biosynthesis in Dongshaea marina DM2

Genome GCF_003072645.1 (Gammaproteobacteria); 7 of 11 orthologous groups present.

- ThiD, Hydroxymethylpyrimidine/phosphomethylpyrimidine kinase (COG0351; EC 2.7.1.49;EC 2.7.4.7): DB847_RS00720 (WP_108648989.1, 496 aa)
- ThiS, Sulfur carrier protein ThiS (COG2104): DB847_RS00710 (WP_108648987.1, 66 aa)
- ThiE, Thiamine monophosphate synthase (COG0352; EC 2.5.1.3): DB847_RS00720 (WP_108648989.1, 496 aa)
- ThiI, Adenylyl- and sulfurtransferase ThiI (COG0301; EC 2.8.1.4): DB847_RS17520 (WP_108651870.1, 484 aa)
- ThiG, Thiazole synthase ThiGH, ThiG subunit (COG2022; EC 2.8.1.10): DB847_RS00705 (WP_108648986.1, 257 aa)
- ThiH, 2-iminoacetate synthase ThiH (COG1060; EC 4.1.99.19): DB847_RS00700 (WP_108648985.1, 370 aa)
- ThiL, Thiamine monophosphate kinase (COG0611; EC 2.7.4.16): DB847_RS05660 (WP_108649816.1, 321 aa)
Not found in this genome: ThiC (COG0422), ThiM (COG2145), ThiN (COG1564), ThiR (COG1992)
